XMP biosynthesis via de novo pathway in Candidatus Nitrosopelagicus brevis

Class: Purine metabolism. Proteins placed by automatic annotation (unreviewed entries).

Sub-pathway: XMP from IMP
Step 1 of 1: IMP dehydrogenase (EC 1.1.1.205). Genes: guaB (A7X95_07350, A0A0A7V931)
  IMP + NAD(+) + H2O = XMP + NADH + H(+) [RHEA:11708]
